Target: Rlc-a
Organism: Rattus norvegicus (translated from human by orthology)
Evidence: text mining, prediction, high-throughput screens or automatic expansion of pathway diagrams; not curated as such by hand
Identifier: P13832
Protein name: Myosin regulatory light chain RLC-A

Text-mined or predicted regulation:
Phosphorylation at Thr19 by Slc4a1 [REACH; PMID 26155737]; Oxt [REACH; PMID 22947248]
Phosphorylation at Ser20 by Mylk [REACH, Sparser; PMID 11062269, 18773891, 20510202, 21345328, 23790394, 24144337, 28878690, 29046396]; Rhoa [REACH; PMID 10047526, 27037223]; Slc4a1 [REACH; PMID 26155737]; Lpar1 [REACH; PMID 21302283]; Calm2 [Reactome]; Calm2-ps2 [Reactome]; A0A8I6B409 [Reactome]; Calm1 [Reactome]